Nitrogen metabolism - Chiloscyllium punctatum (brownbanded bambooshark)
KEGG pathway cpun00910
Organism: Chiloscyllium punctatum (brownbanded bambooshark) (Eukaryotes > Animals > other Vertebrates > Cartilaginous fishes)
The steps and any description are KEGG's general ones. This genome's genes are matched to them by orthology.
Class: Metabolism > Energy metabolism

The biological process of the nitrogen cycle is a complex interplay among different microorganisms catalyzing different reactions, where nitrogen is found in various oxidation states ranging from +5 in nitrate to -3 in ammonia. The core nitrogen cycle involves four reduction pathways and two oxidation pathways. Nitrogen fixation is the process of reducing atmospheric molecular nitrogen to ammonia, a biologically useful reduced form incorporated into amino acids and other vital compounds. The ability of fixing atmospheric nitrogen by the nitrogenase enzyme complex is present in restricted prokaryotes (diazotrophs). The other reduction pathways are assimilatory nitrate reduction and dissimilatory nitrate reduction both for conversion to ammonia, and denitrification. Denitrification is a respiration in which nitrate or nitrite is reduced as a terminal electron acceptor under low oxygen or anoxic conditions, producing gaseous nitrogen compounds (N2, NO and N2O) to the atmosphere. The two oxidation pathways are nitrification and anaerobic ammonium oxidation (anammox). Nitrification is the oxidation of ammonia (NH3) with oxygen into nitrite followed by the oxidation of nitrite into nitrate. The first step is performed by ammonia-oxidizing microorganisms (e.g., Nitrosomonas and Nitrosococcus) and the second step by nitrite-oxidizing microorganisms (e.g., Nitrobacter). Anammox is a biochemical process of oxidizing ammonium (NH4+) into dinitrogen gas (N2) using nitrite as an electron acceptor. It occurs in the anammoxosome, a membrane bound compartment inside the cytoplasm, of anammox bacteria (e.g., Planctomycetes).

## Reactions
Ammonia => Carbamoyl phosphate. 2 ATP + Ammonia + CO2 + H2O <=> 2 ADP + Orthophosphate + Carbamoyl phosphate (R00149, EC 6.3.4.16). Catalysed by carbamoyl-phosphate synthase (ammonia): cps1 (140481962).
L-Glutamate <=> Ammonia. L-Glutamate + NAD+ + H2O <=> 2-Oxoglutarate + Ammonia + NADH + H+ (R00243, EC 1.4.1.3). Catalysed by glutamate dehydrogenase (NAD(P)+): 140484587.
L-Glutamate <=> Ammonia. L-Glutamate + NADP+ + H2O <=> 2-Oxoglutarate + Ammonia + NADPH + H+ (R00248, EC 1.4.1.3). Catalysed by glutamate dehydrogenase (NAD(P)+): 140484587.
CO2 => HCO3-. HCO3- + H+ <=> CO2 + H2O (R10092, EC 4.2.1.1). Catalysed by carbonic anhydrase 4: ca4a (140491428).
